Pathway: Ribosome biogenesis in eukaryotes - Pseudomonas brenneri
KEGG pathway pbre03008
Organism: Pseudomonas brenneri (Prokaryotes > Bacteria > other Gammaproteobacteria > Pseudomonas)
Derived from the reference map by orthology, which does not show that the pathway is active here.
Class: Genetic Information Processing > Translation

Genes
rnc (QDY63_23945): (GenBank) ribonuclease III [K03685; EC 3.1.26.3]
orn (QDY63_03885): (GenBank) oligoribonuclease [K13288; EC 3.1.-.-]
QDY63_04605: serine protein kinase RIO [K07178; EC 2.7.11.1]
